Traes_2BL_9CD6E043A targets (part 6 of 14)
Triticum aestivum, PlantRegMap

Genes with the motif in their promoter, continued:
Traes_4AL_21D75AE88, Traes_5BL_9EF99EDD3, Traes_6DL_55B96A9DC, Traes_7DS_80F31B248, Traes_4AL_078D650CB, Traes_2AS_44E5CBF35, Traes_4BS_75D8206D0, Traes_2AL_92E21C3BE, Traes_6BS_8763579A7, Traes_1DL_372C4D9E1, Traes_2DL_F2B1417DC, Traes_4AL_B7076F544, Traes_7BL_B54C9B66E, Traes_6AL_215C7B97E1, Traes_1DS_A53F7087B, Traes_2DS_5FA136FBB, TRAES3BF096900050CFD_g, Traes_1BL_6C7C2F32A, TRAES3BF039600090CFD_g, Traes_3DS_C0E4FC18F, Traes_1DS_61C0CC739, Traes_4DL_BA5A6A3DF, Traes_4BL_45B4B5AE2, Traes_7BS_F078859CA, Traes_2DL_50C732D78,
Traes_4AS_C3F277DE5, TRAES3BF003100060CFD_g, Traes_7DS_1E7BBCDCF, Traes_1BL_B7C41EBAD, TRAES3BF060500190CFD_g, Traes_5BL_18A9BA437, Traes_7BL_7B99EDE27, Traes_5BL_35CA32B69, Traes_7DS_77A9E76D1, TRAES3BF091800020CFD_g, Traes_4BS_7D6136FEC, TRAES3BF127400020CFD_g, Traes_6AS_1B66DFC37, Traes_4AL_74BBB755F, Traes_1BS_DFFD29183, Traes_2DL_12815A25B, Traes_1AS_7F01B40DD, Traes_5BL_AEEB6621B, Traes_2AL_61DB03334, Traes_4AS_5819FF8B5, Traes_1BS_F54A0F09C, Traes_4BL_2DCE41036, Traes_4AS_738E30DBD, Traes_2DL_AD34A7228, Traes_4AL_BDE58EA71,
Traes_4BL_1FEA56C341, Traes_2DL_E42656619, Traes_2AS_92B1A5E02, TRAES3BF094400080CFD_g, TRAES3BF046100090CFD_g, Traes_6AL_AD60C144A, Traes_5DS_F020FB507, Traes_2AS_352D59E22, TRAES3BF116200100CFD_g, Traes_5DL_CF14C84B5, Traes_1BL_8A314A8D6, Traes_2DL_C63484F0B, Traes_4DL_85B4E4AB8, Traes_3B_43FD3B766, Traes_2BL_B8F5E0359, Traes_1AL_914726769, TRAES3BF177500080CFD_g, TRAES3BF039600100CFD_g, Traes_6AS_F17079E76, Traes_4DS_1724ED9FB, Traes_5DS_4F402D74F, Traes_3AS_5A54F74A01, Traes_1BS_B61A9061D, TRAES3BF072400030CFD_g, TRAES3BF116800020CFD_g,
Traes_3AL_FB7B7D399, TRAES3BF122000010CFD_g, Traes_1AS_F0E3D5A6F, Traes_4AS_D153B15D5, Traes_4DL_EECA52AE8, Traes_2BL_5534E63AB, Traes_4DL_7CD41060B, Traes_2BL_2768AE3B1, TRAES3BF045400020CFD_g, Traes_1AL_6163070BD, Traes_6DS_55790D2FA, Traes_2BL_57A639697, Traes_2BL_4884CEEC8, Traes_6DS_9452342E3, Traes_4BL_1B42FE023, TRAES3BF272100020CFD_g, Traes_1BL_D6E1CD173, Traes_2DS_47717E715, TRAES3BF092000050CFD_g, Traes_6AS_5121BC210, Traes_4BL_02A0E48EF, Traes_3AL_46CCF61AA, TRAES3BF133600030CFD_g, Traes_2BL_92225594B, Traes_1AL_3B838C090,
Traes_4DL_5DDA2F9ED, Traes_2BL_7100AB5AD, Traes_2AS_B6FDD5073, Traes_2AL_354FA4B47, TRAES3BF270400020CFD_g, Traes_3B_FACAC1A32, Traes_4DS_F4D15D939, Traes_5BS_1EB39DEF6, Traes_5BL_AFA307DC5, Traes_1AL_8714A6D32, Traes_6AL_9076F97A1, TRAES3BF048700020CFD_g, Traes_1BS_544D2707F, Traes_2AL_268718845, Traes_2DS_094068BB0, TRAES3BF054800040CFD_g, Traes_4AL_9D10E6490, Traes_7AS_BA050204B, Traes_4BL_B2C3C5616, Traes_1BL_9457AA2A8, TRAES3BF071300030CFD_g, Traes_2BL_40442CE82, Traes_2BS_D4E86AAA6, Traes_5AS_F1A11A56A, Traes_2DL_B8EA5B0C6,
Traes_7AS_3682E0AF7, Traes_3AS_CC6CD4CCD, Traes_2BL_62B18949F, TRAES3BF041400030CFD_g, Traes_7BS_AD1EB7064, Traes_5BL_466294CDF, TRAES3BF016200050CFD_g, Traes_5BL_154422B7A, Traes_2AS_105B1A29A, Traes_6DL_7865543E0, Traes_4DL_879B096BF, Traes_4BS_A614FCD83, TRAES3BF053900030CFD_g, Traes_6AL_E1137B391, Traes_1AS_605E9E162, Traes_5BS_8BB7F57ED, Traes_4BL_83302D21A, TRAES3BF103100030CFD_g, Traes_6BL_7546CCA0E, Traes_6AS_9DDF8E4CB, Traes_2DL_041C0E807, Traes_5AL_38F47243F, Traes_6DL_AF0A9560C, TRAES3BF075800050CFD_g, TRAES3BF279000250CFD_g,
TRAES3BF049600010CFD_g, Traes_5DS_AF9683914, Traes_4DL_D36B02273, Traes_7DL_31E9F1C50, Traes_6BL_7C79272801, Traes_4DL_DD419B2D0, Traes_1BS_C4A4EFA46, Traes_7BL_C7C7E06B6, Traes_6DL_F7015CE89, Traes_1BL_47F06ED5F, Traes_4AL_40D12488A, Traes_2DL_8C365DB7D, Traes_6AS_EE73C76541, Traes_5DL_A552ACFAF, Traes_6DL_B63C122DF, Traes_6DS_B0201AFBC, Traes_4DL_402A13792, Traes_2BL_2EFC84913, Traes_5DL_204DABCBD, Traes_2BL_F6050F530, Traes_5AL_F724219E5, Traes_5DS_33428252D, TRAES3BF055900010CFD_g, Traes_1AL_E6A6C4E8F, Traes_7DS_043F7ABB5,
Traes_5AS_CE18ED11E, Traes_5DS_8B5C7905E, Traes_2DL_C64A17D8F, Traes_5DL_5D40BDBE9, TRAES3BF030000040CFD_g, Traes_2BL_EB51A1B4A, Traes_5DL_E371644BC, Traes_2DS_DC6CAE528, Traes_3B_B192F863A, Traes_4DL_51F6DA5C6, TRAES3BF060200010CFD_g, Traes_7AS_3A59419F1, Traes_2AS_712C217B9, Traes_2DS_F941031D6, Traes_3DS_6839E524D, Traes_6DS_3FB5A7717, Traes_3B_AC0144919, TRAES3BF102100010CFD_g, Traes_1BL_856856EA0, Traes_5DL_84C86F76D, Traes_4BL_F2AF3C50A, Traes_4AL_58A2BFDB8, EPlTAEG00000001735, Traes_4BL_E73D35257, Traes_4AS_430948E46,
TRAES3BF273200010CFD_g, Traes_2DS_350BC2583, Traes_7AS_8CA2DF440, Traes_7AS_8991045B3, TRAES3BF116300010CFD_g, TRAES3BF112700010CFD_g, Traes_7DL_741AE29B2, Traes_1AS_D9E511D04, EPlTAEG00000004052, Traes_2BL_23678833C, Traes_6DL_63F419296, Traes_3B_B6DB7697F, Traes_1BL_C4FF9CC68, Traes_2AL_581043828, Traes_2BL_C24B5833B, Traes_5DL_3401613B3, Traes_6DL_F1E889CE5, Traes_1AL_68FA687CC, Traes_2BS_9DF80EC9F, EPlTAEG00000003459, Traes_2BL_69E6AB6D1, Traes_1AL_00A8A2030, Traes_3B_3F0ACA839, Traes_7BL_EE72D8712, Traes_5DL_7708E893A,
Traes_1AL_FE094DCAF, Traes_2DS_A94522E7C, Traes_3AS_164018244, Traes_2BS_9D472D49F, Traes_5DL_A033D1CF6, Traes_2BL_9EEDF390E, Traes_1AL_343F2D219, Traes_6DS_72A174A51, Traes_5BL_907D7067C, Traes_5DS_DB6C445EB, Traes_2BL_DCFAC3457, Traes_2DL_AC37F085C, Traes_6BL_71992735B, Traes_4AS_FDD6FE22B, Traes_5DL_4D17D8AD5, Traes_1AL_C62D86AA8, Traes_2DS_A573188C6, Traes_7DL_1B17288B8, Traes_6DL_492F66EC5, Traes_7DL_749D72F38, Traes_5BL_CC0599BAF, Traes_1BS_47F027BBE, Traes_2DS_9F9643C0F, TRAES3BF094000050CFD_g, Traes_4DS_93EA7B2DD,
Traes_2BL_AAAF038F3, Traes_7AL_21DF0F04B, Traes_1AL_E71320B7B, Traes_5BL_D575CD54E, Traes_4AL_5CC1EC773, Traes_4BL_B603D10B1, Traes_6DS_6BD4CA5B2, Traes_7DL_DB6471BF0, Traes_6BS_3D502C4FF, Traes_6BS_0EC749F9F, Traes_6DL_6D9554B9C, Traes_5BL_A3D4BC46F, Traes_5BS_C8C312966, Traes_4AS_4910E9FC0, Traes_3DL_BDF897C28, Traes_2BS_9CB52FFC4, Traes_2BL_8339D35AC, Traes_1AS_655E0ECF6, Traes_5DL_1561C3F21, Traes_2BL_928B24961, Traes_2BL_25A916388, Traes_2AS_C7FDEDE27, Traes_4BL_17421083C, Traes_5BL_3CDAF60EF, Traes_7AL_71D0C034F,
Traes_6DL_654FA62C2, Traes_3AL_E15419B88, Traes_7BL_25381F605, Traes_5DS_05940A19F, Traes_4AL_4B9D56131, Traes_3DS_D1B940BAE, Traes_7AL_843851AC9, Traes_1BS_2EE629420, Traes_7AS_B5C8D90A5, Traes_6BL_4E302BCAC, Traes_5DL_497C59078, Traes_7BS_6D0676F00, TRAES3BF076900010CFD_g, Traes_5BL_791CEA221, Traes_2DL_8318D0352, Traes_5DL_51EE2478D, Traes_4AL_BF363B1AC, EPlTAEG00000005378, Traes_5AL_1B03BC4CF, Traes_2AS_2785FA0B3, Traes_4BS_B2497F675, Traes_1AL_455EB229F1, Traes_1DL_F3E016E3B, Traes_5DL_8AF4803AF, Traes_5BL_430E8F91F,
Traes_2AS_6A8726CC5, Traes_2BL_C2AFAED96, Traes_5BS_3AD6602A0, Traes_1AL_F4FE96E3B, Traes_2BL_3E12FF58C, Traes_2DS_661AA2377, Traes_5BL_715471B50, Traes_4DS_86CE18C61, Traes_4AL_DC7251461, Traes_1AL_AB5F1C8C9, Traes_1BS_30F533C7D, Traes_3AL_0EBF45621, Traes_1BL_A75EDBFD9, Traes_5AL_F4ED544E6, TRAES3BF113400080CFD_g, Traes_4AS_3191711DF, Traes_2AL_85E115094, Traes_2DS_FCAE127091, TRAES3BF118700080CFD_g, Traes_6AL_BD905EEB5, Traes_4BS_915D484FE, Traes_1DS_6A34418EB, TRAES3BF038400010CFD_g, Traes_4AS_A32530635, TRAES3BF077600010CFD_g,
Traes_4BL_18F96F08A, Traes_7AS_CDB8353251, Traes_2AL_380FF0B65, Traes_5AS_A862D7620, Traes_2DL_E65978A75, Traes_4AL_9D2A14522, Traes_4AS_B4E9D81C4, Traes_5BL_298D4A0B22, EPlTAEG00000009241, Traes_1BL_CC5F2A1BD, Traes_6DS_B0AA7003C, Traes_4BL_F0B0E6B0A, Traes_2DS_3CD448070, TRAES3BF007000020CFD_g, Traes_4DL_5E5456E3A, Traes_2AL_73928B530, Traes_6DL_F980A7D9A, Traes_6DS_422644406, Traes_1AL_A1B30A10E, Traes_5DL_3524E357C, Traes_4BS_0063457D6, Traes_4DL_C237DAA02, Traes_5DL_D7E01DE5D, Traes_2AL_B5DE57D18, TRAES3BF056800110CFD_g,
Traes_2AS_0FA7292A9, Traes_2AL_2E390C164, TRAES3BF274400030CFD_g, Traes_2BL_C91DA00E7, Traes_6DL_A07B1D02E, Traes_7BS_5E72F0204, Traes_6DS_E495A59D3, Traes_5AL_23AC7877A, Traes_6AS_E96B97049, Traes_5AL_D2E86FD02, TRAES3BF110300150CFD_g, Traes_4AL_FB3CE240C, Traes_4DL_32E63D925, Traes_2AL_3A4A996D8, EPlTAEG00000000637, Traes_4DS_03983ABEE, Traes_2BS_344B59B0F, Traes_2AL_6A9A5F1CE, Traes_7DL_97C1D93B2, Traes_2AS_7967EE804, Traes_2BL_78014DF6E, Traes_2DL_A9E675A4F, Traes_4BL_AF295C71B, Traes_7BL_58EB30BF9, Traes_6AL_569E20972,
Traes_2AL_B794BBB06, Traes_4AL_2AF93C16B, Traes_1DL_8E3221B60, Traes_5AS_4A8CEC44A, Traes_1AL_0A8B38A87, Traes_2BS_DDF26C784, Traes_2DS_64EC7E533, Traes_2AS_0D1FF6B0C, Traes_7DS_016F8E2EA, TRAES3BF116200070CFD_NCG, Traes_1DS_112FD8244, Traes_6BS_6F8B79003, Traes_4AL_747A18E53, Traes_1BL_4C0C7CA0A, Traes_7AL_8F5339EAC, Traes_6DS_A84036608, TRAES3BF133900030CFD_g, Traes_7AL_871814FB8, Traes_4BL_CC83B2B88, TRAES3BF023000030CFD_g, Traes_5AL_B5B1E46AF, Traes_1BL_472CC21B6, Traes_4BS_93E76D6AE, Traes_1DS_0065FFFFF, Traes_2BL_4AE4C5C61,
Traes_6AS_77980EC8C, Traes_7BS_6A74B7E2B, TRAES3BF116200230CFD_g, Traes_2DL_5D9F57D2F, Traes_2DL_69A4CAD2F, Traes_1BL_2859AB381, Traes_5DL_D9BC56521, Traes_5DL_E9980DDF6, Traes_2DS_5DBB8CF73, Traes_2AL_D3AD1A249, Traes_7AL_564CCD4D1, Traes_7DL_94646BDA0, Traes_5BL_AC016C8E2, Traes_2DL_2704A35AE, Traes_5BL_34CEC5885, Traes_3B_5EE8348ED1, Traes_2AS_458E409C8, Traes_5AL_98F30E713, Traes_3DS_5DED59308, Traes_4DL_3A69E8BBA, Traes_6AL_548F0A3FB, Traes_6BL_00AAC268B, Traes_5BL_B13010DBD, Traes_5AL_F792D0298, Traes_2AL_FDF9CFC56,
Traes_2DS_77EE9D5CB, Traes_3DL_5177DE724, EPlTAEG00000004275, Traes_3AS_4700D89FC, Traes_4DS_3D22096F1, Traes_2BS_AD1611B40, Traes_3B_1D8B6A556, Traes_1DS_5A7302FDE, Traes_2AS_0B18BE1FE, Traes_4BL_8539D8961, Traes_5BL_04768821D, Traes_4BS_B03ACA63D, Traes_2AS_C205A90BA, TRAES3BF029700030CFD_g, TRAES3BF008700040CFD_g, Traes_2BL_E491421E5, Traes_2AL_203FA3902, Traes_2DL_90B5384DA, Traes_2DS_5E54B8D97, Traes_1AL_2A3B9F67A, Traes_2DL_0ABA21628, Traes_6DS_7F5EAFD9A, Traes_1DS_543CC7DC9, Traes_2BL_23C161857, Traes_2DL_DFF964F2E,
TRAES3BF036000100CFD_g, Traes_3DS_FC680ECEE, Traes_1AS_C1C254BCE, Traes_7DL_5F02ABE68, Traes_1AL_F953D22B2, Traes_2BL_A115DFB91, TRAES3BF009000040CFD_g, Traes_4BL_8A499EBA9, Traes_5DL_EFA9C412B, TRAES3BF021900040CFD_g, Traes_2DL_25E2031BE, TRAES3BF054900050CFD_g, Traes_3AS_6B34024DD, Traes_5DL_A711AB89A, Traes_5BL_973644818, Traes_4DL_65B3128BF, Traes_2AL_F9C42C03F, Traes_4AL_F26BE3ED7, Traes_4AL_70CEA3062, Traes_7AL_C59F5E3BD, Traes_2BS_88286B258, Traes_2BL_D9EA35CA4, Traes_6AS_FFD6817C2, Traes_1AL_E079441E5, Traes_2DS_9C87F609A,
EPlTAEG00000001615, Traes_2BL_C9F83BF85, Traes_4AL_959311BC9, Traes_1BL_37FA9C770, TRAES3BF074700040CFD_g, TRAES3BF019000020CFD_g, Traes_2AL_FD7F114D8, Traes_5DS_8D9B4DE61, Traes_1BS_E09101AE8, Traes_4AL_0174250EB, TRAES3BF037500090CFD_g, Traes_2BL_5A94F1657, EPlTAEG00000005706, Traes_1BL_2964F774E, Traes_2BS_F0E2A9AEE1, Traes_6AS_79F1082E8, Traes_7DL_0176A3542, Traes_2DL_98E20DC66, TRAES3BF066100090CFD_g, TRAES3BF067800180CFD_g, Traes_4BL_9E4CEC60C, Traes_4DS_16765BBC2, Traes_2DS_2A6A381C3, Traes_6AL_2C2044E42, Traes_4BL_6741FD1C0,
Traes_5DL_15359816B, Traes_4DL_A0F77BF5A, Traes_6BL_B4439FF53, Traes_7BL_13D715DB0, Traes_1DS_EEBA94F4D, Traes_5BL_18F56C243, Traes_7BS_42F8A57EA, Traes_1BS_C7BDD1AD11, Traes_2BL_7AA23D265, Traes_3AL_297F6EDCE, Traes_1BL_CC5F2A1BD1, Traes_6AL_9519B4574, Traes_6DS_350AB7B02, Traes_6DS_4A6B647AB, Traes_3DS_25D99866D, Traes_4AL_F445168BE, Traes_1AL_D51DB1D81, Traes_2BL_9B823256D1, Traes_5BL_90A5165D3, Traes_1BL_6B21370DA, Traes_2DL_5A2381464, Traes_3DL_1DE43BCA2, Traes_5DL_05396BE58, TRAES3BF024700360CFD_g, Traes_5DL_16E86485F,
TRAES3BF107900070CFD_g, Traes_6AL_515A1E7B3, Traes_3AS_5A54F74A0, Traes_1BS_715D10219, Traes_1BL_CF0FA226A, Traes_7DL_AEDF6E718, Traes_7AS_AE6E00849, Traes_1BS_C857FB4BD, Traes_5BL_89C8171B6, Traes_2BS_CB7949E42, Traes_3DL_71B381509, Traes_6DL_A7CFB4617, Traes_7DL_2F3CA6392, Traes_2BS_C913BFE7B, TRAES3BF071200030CFD_g, Traes_5DL_7643B2ADB, Traes_4DS_A70FEBAEE, TRAES3BF130100040CFD_g, Traes_3DL_75BB42AD6, Traes_4BS_304E73D69, Traes_5BL_9C92722E3, Traes_5DL_7A6519141, Traes_7BL_3F3BEADA3, Traes_6BL_D19D79DFE, Traes_4AL_42EF20367,
Traes_5BL_CDEBDA136, TRAES3BF080500070CFD_g, Traes_7DS_25C514420, Traes_2DL_B18351047, Traes_2BL_052C01E80, Traes_3AS_ECC8F7D10, Traes_2AL_D12464ADB, Traes_1DL_C4C0306FA, Traes_2AS_0CDF65B63, Traes_1DL_8281E08AD, TRAES3BF013300060CFD_g, Traes_4AL_1983DA267, Traes_7AS_1AE0BA521, Traes_5BL_690227A31, Traes_6AL_1FA678952, Traes_2DL_09E903052, TRAES3BF044100070CFD_g, Traes_5DS_513F2CF69, Traes_4AL_A799B8892, Traes_6BL_E1FDBDB34, Traes_1AS_E4E2AFB65, Traes_4BS_35172DDC1, Traes_5BL_7FA000BE2, Traes_7AL_A9F7F3170, TRAES3BF032000150CFD_g,
TRAES3BF016700040CFD_g, Traes_5DL_30008F21F, Traes_4DS_A81FE9BC3, Traes_2AL_42B045FBC, Traes_7BS_B245045E4, Traes_3AS_9F36BF015, Traes_1AL_0BB990EE7, Traes_5BS_E5FAD58A8, Traes_7DS_D33485208, TRAES3BF055300010CFD_g, Traes_7DS_3DCDC7AEC, Traes_1BS_F0520EC18, Traes_7DL_5B4982EE3, Traes_1DL_1BE9C534F, TRAES3BF002500020CFD_g, Traes_1DL_5C6347C90, Traes_5BL_612C62DE9, Traes_7DL_E96EC4CA8, Traes_3DS_D7629B48F, Traes_6DL_00650EDD1, Traes_2BL_AC94170AA, Traes_2DL_F63D0FE00, Traes_2AS_7538F498F2, Traes_3B_7F8E08668, Traes_5AS_1CC1D6EEE,
TRAES3BF064800090CFD_g, Traes_3DL_740865E24, TRAES3BF182900010CFD_g, Traes_2BS_B7BAC6B4F1, Traes_2DS_508DEDCC5, Traes_6AL_3D8BB5A5E, Traes_4AL_D7615FE43, Traes_2BS_59D534318, TRAES3BF039300170CFD_g, Traes_2DL_21AF736FD, Traes_1AL_DEB3A0A18, Traes_6AL_0984C983E, Traes_1DS_B5F4582B9, Traes_1AL_4C330AAEA, TRAES3BF268900050CFD_g, TRAES3BF064800200CFD_g, Traes_1DL_986875DD3, Traes_6AL_9354B9BF5, TRAES3BF080500110CFD_g, Traes_2AL_88209FD7E, Traes_2AL_EB7EDF853, Traes_1BS_A2CB3D19C, Traes_6AS_E19A617F5, Traes_6DL_84E14AD8D, Traes_1AS_973DBB0A0,
Traes_6BL_7222B4020, Traes_5BL_EC8906F89, Traes_5DL_D0C0AB67C, Traes_5BS_5E2C47A23, Traes_4DL_8DB985308, TRAES3BF036400020CFD_g, TRAES3BF076300040CFD_g, Traes_2DL_5D3E645EA1, Traes_7AS_515D4A118, Traes_6AL_80147B357, Traes_2AL_78BBDB906, Traes_6AL_14C1A0B4D, TRAES3BF042100080CFD_g, Traes_4DL_0C836BFC9, Traes_7DL_E04AFA1CD, Traes_7DL_57C54F1BB, Traes_6AS_D2C4B6408, TRAES3BF026000070CFD_g, Traes_2DL_4A416C14E, Traes_2DL_69CA30267, Traes_6BS_161E1BDCF, TRAES3BF182500010CFD_g, Traes_4DL_4BD2F30D7, Traes_4BL_63E59C0EE, EPlTAEG00000005796,
Traes_6DS_780B49347, Traes_2BL_B77A3B124, Traes_5DL_9E1A2158A, Traes_2BL_8B7902448, Traes_6DL_8C9B1AD8A, Traes_4DL_63ACC4A09, TRAES3BF151800040CFD_g, Traes_1AL_3C57468EB, Traes_1AL_A8B429C66, TRAES3BF151600020CFD_g, Traes_7BL_5E16054F2, Traes_5BS_CCDBFFE79, Traes_4DS_C045C0F1A, Traes_6DS_83F0AF322, Traes_6DS_794C3DF2C, Traes_7AS_C4D2A06AC, Traes_2BS_AE86D3C0A, Traes_5BL_95AD5074C, Traes_5BS_AB86BB5DE, Traes_6DL_427E15814, Traes_2DL_378E24FC1, Traes_5DL_2F608D851, Traes_4AL_03FA973CB, Traes_7DL_ACD8198F1, Traes_2AL_DEDAB0A34,
TRAES3BF046300040CFD_g, TRAES3BF066000110CFD_g, Traes_1DL_5C4C23E59, Traes_5BL_8FD1FB0E1, Traes_6AS_5C6CBFDEF, Traes_2DS_A06773E29, Traes_7DL_4291F9A5B, Traes_4BL_C685736BB, Traes_6DL_12B18A2F0, Traes_6AS_2947CC609, Traes_4BL_003246C75, Traes_6BL_78A591A4F, Traes_7DS_1D74598FD, Traes_1DS_0BBC3B5D3, Traes_5DL_4CD7217C1, Traes_7BL_B91111BD7, TRAES3BF091200070CFD_g, Traes_2AS_781AFB224, Traes_2AL_78EADDBBD, Traes_1BL_7DF4DFB16, Traes_5DS_50513AB5E, TRAES3BF061800010CFD_g, TRAES3BF097800010CFD_g, Traes_5DS_D1FCA9D72, Traes_1BL_53C31B54B,
Traes_4DL_2FB4B910F, Traes_7AS_7F19A7058, Traes_2BS_11D03D996, Traes_6DS_E2939A3CD, TRAES3BF069100050CFD_g, Traes_2DL_4052B7D18, Traes_3AS_A01DF66AF, Traes_2BL_6AEE8AC28, Traes_4DL_5DFA8F49C, Traes_2BS_708555CAC, Traes_1BS_CE19D80E8, Traes_2AL_25E8FB175, Traes_6BS_78FE25CD9, Traes_5DL_858C105CD, Traes_4DL_5CDD7C1D3, Traes_5BL_29D398EA1, Traes_6BL_22DCB4C2A, Traes_2AL_268633914, Traes_6DL_C9D547BF6, Traes_4BS_48D6F717D, Traes_2AS_952805B42, Traes_2AS_DFDA79E58, TRAES3BF061400040CFD_g, Traes_2BS_8D7FA8BC2, Traes_2DL_4AA8E1AA9,
Traes_5BL_7FB30012A, Traes_5BL_F30545076, Traes_4AL_289715EA4, Traes_6AL_D031DC544, Traes_4AS_1658FFBB2, TRAES3BF052700430CFD_g, Traes_2DL_647B61E84, Traes_4BS_A8E27D137, Traes_2BS_93D8EDA83, Traes_3B_4650F4698, Traes_4DS_982F0103E, Traes_2BL_D7C4154FA, Traes_6BS_76988E60D, Traes_4DS_A980F512E, Traes_4DL_CFA19981D, Traes_1BS_A62DD03BF, Traes_5BS_2662C1633, Traes_4AS_A50CAB21D, Traes_4AL_3051E51BE, Traes_4AL_BE80FCB64, Traes_4DL_4E3C922FB, Traes_2DL_89AC9E335, Traes_5BL_672642904, Traes_5DL_AC2377B45, Traes_4AS_7C52D77B2,
TRAES3BF032000090CFD_g, Traes_4BL_0273E8F83, Traes_1DL_8EC90B950, Traes_5BL_8CD7B8172, TRAES3BF065700010CFD_g, Traes_4BL_5CA0D5F67, Traes_6DL_6442754B1, Traes_6AL_61011E60D, Traes_5BL_E8D36EEA8, Traes_6AL_5537AC81D, Traes_2AL_C4758D6A6, Traes_2BS_4FF3C8289, Traes_4DS_0DBAA55AF, Traes_3AS_164B9E11F, Traes_2AL_509C837CD, EPlTAEG00000005977, Traes_1AS_99E820D57, Traes_1DS_06B8348E0, TRAES3BF060600040CFD_g, Traes_7DL_D65B7D0F0, Traes_4AS_16C0B4A9F, Traes_7AS_AD77EC825, Traes_6BL_40826B32F, Traes_4DL_AFCE2579B, Traes_2DL_FEB9D5A4C,
Traes_1AS_66D2A763B, Traes_5DS_094A03C13, Traes_7DL_C65114A3D, Traes_2AL_7D40B49B7, EPlTAEG00000002754, Traes_7BL_9F4199C6B, Traes_6AL_032B203F2, TRAES3BF052700370CFD_g, Traes_2BS_F17F78F681, TRAES3BF098800010CFD_g, Traes_2DS_EE20139F8, Traes_6DS_F00EB2E01, Traes_4BL_EB421721D, Traes_1AL_F1970FAAB, Traes_4DL_92ECF403B, TRAES3BF278300030CFD_g, TRAES3BF127100010CFD_g, Traes_5AS_10E69325C, Traes_1DL_303C43091, Traes_4BL_285799134, Traes_5DS_9A9245845, Traes_1AL_928B9DEB9, Traes_6AS_11466A986, Traes_5BL_79C61420F, TRAES3BF010600070CFD_g,
Traes_2DS_45386FEBF, Traes_2AL_F114811F4, Traes_2AL_55545E2AD, Traes_7DL_86B6A31F5, Traes_5BS_0F8637ADA, Traes_5DL_95D07E54B, Traes_2AL_4A4D5A471, Traes_4DS_F6AC4A72D, Traes_2BL_631F0C8BA, Traes_5DL_7AA7E1A49, Traes_6AL_E6FB667C11, Traes_3AL_BEE5B84CE, Traes_2AL_8CB04A12D, Traes_4DS_DA082A1EE, Traes_2AL_141255412, Traes_1BL_BFCC93350, TRAES3BF098600050CFD_g, Traes_7AS_408C3E0F7, TRAES3BF110100130CFD_g, Traes_6DS_78211FFA0, Traes_2BS_DD07C2EE6, Traes_2DL_6BE17ED59, Traes_1BL_AE5EA0313, TRAES3BF003200050CFD_g, TRAES3BF000200010CFD_g,
Traes_1DS_7925FE276, Traes_4AL_27219622D, Traes_4AL_7E1332E32, Traes_2AS_B3E558048, Traes_1AL_00DE5195E, Traes_6BS_BA8489C46, Traes_1AL_2F1278623, Traes_4AS_0DEC38A55, Traes_5BL_66FC7FAF1, Traes_4DL_8AF70D07B, Traes_2BL_21923AE11, Traes_2DL_A7CBBF8DF, Traes_7AL_1A2E3CC901, Traes_3AL_D26C8906B, Traes_2BL_23A873816, TRAES3BF116200220CFD_g, Traes_2DS_D20C21276, TRAES3BF117500120CFD_g, Traes_4DL_3249E6EC1, Traes_2AS_DA35FD5951, Traes_1DL_4D7C10235, Traes_2AL_F9BC5CCEA, Traes_4AL_399C228CE, Traes_1DL_56E8B5A7C, Traes_1DS_B286C6A3F,
Traes_7BL_F93C6DAD4, Traes_1DS_60D411692, Traes_1BL_8E49613E0, Traes_4AL_63DCA3C94, Traes_5BL_CB9247340, EPlTAEG00000004497, TRAES3BF016200090CFD_g, Traes_4AS_FD1BF59C6, Traes_4DS_00122D13E, Traes_7AS_EF42EFE34, Traes_7AL_ACA11BE00, Traes_4BS_7FBA51DE5, TRAES3BF069600280CFD_g, Traes_4BL_D30754659, Traes_1AL_A6319B615, Traes_1AL_0BC22EBC4, Traes_1AL_0E2F234B3, Traes_2BS_4C6E5438D, Traes_4BS_D0A3A08A01, Traes_5AL_257B235B2, Traes_2AL_69BD23C6B, TRAES3BF015600020CFD_g, Traes_2AL_C7E81A177, Traes_7DL_7506C99BA, Traes_7DS_18A6D914F,
Traes_5BS_EF723E9A2, Traes_1BL_8A51D18B3, EPlTAEG00000008905, TRAES3BF002100010CFD_ncg, Traes_2BS_16E2EEDC01, Traes_4AS_352D6953E, Traes_2DS_607E885CF, Traes_1AS_67B2BC624, Traes_2DL_5A1CE8406, Traes_1AS_9178EFCEF, EPlTAEG00000005299, Traes_6AL_93E30EF31, Traes_6AL_14FDE9BF8, Traes_4AS_B48EDA426, Traes_4DL_C48B2CF26, Traes_3B_FD63CD435, Traes_6DL_917E6755E, Traes_7AL_093A793A0, TRAES3BF045700040CFD_g, TRAES3BF115400040CFD_g, Traes_5BL_47218A29C, Traes_7DS_5CB1C2862, Traes_6AL_A9FBD28C1, TRAES3BF027700170CFD_g, Traes_5DL_E4F9A14FE,
Traes_5BS_A4C6D47E0, Traes_2AL_E89B6495A, Traes_4AL_211214EDB, Traes_7AS_61CBE720C, TRAES3BF113300090CFD_g, Traes_7DS_F5A240B02, TRAES3BF060700020CFD_g, Traes_5BL_D64A3D8FC, Traes_5AL_15E6D9F3E, Traes_5BL_642EB7042, Traes_7DS_0AB5BFE95, Traes_4AL_152F3794F, Traes_4AS_4C25DF6F4, Traes_6AS_674971763, Traes_4BL_E186EF346, TRAES3BF278300020CFD_g, Traes_2BS_14A78E8AD, Traes_1BL_4BA918249, Traes_5BL_54E7429FD, Traes_3DS_312B5AE1B, Traes_4DS_3A79DB5D1, Traes_4BS_66E239EF61, Traes_2DS_E04C2AAA3, Traes_2BS_300A220C8, Traes_7AS_33C351B5C,
TRAES3BF076000060CFD_g, Traes_6DL_9005A6EE5, Traes_3B_F6ADC8A29, Traes_7DL_791AA4E04, Traes_5BL_E220C7864, Traes_1BS_62F9E18B0, Traes_4AL_D1522E0AE, Traes_2DL_B4FE833BD, Traes_4BS_39C7CFCD2, EPlTAEG00000001509, Traes_4AL_A5BC0BDBA, Traes_6BS_67DF198CC, Traes_1BS_B0EB1EB59, Traes_2BS_95DDA9F54, TRAES3BF076000050CFD_g, Traes_6AS_26C64A3E5, Traes_1BL_5CE7799FF, Traes_7DL_0163555DB, Traes_6DS_F498B9DE4, Traes_4DS_AC76653B6, TRAES3BF057400150CFD_g, Traes_4BS_EF67F6008, Traes_4BS_2F7CA2DBD, Traes_6AS_9596E4B58, Traes_4AS_B95E89A28,
Traes_7BS_27D0E28C7, Traes_4BS_08772086A, TRAES3BF117100170CFD_g, Traes_2BS_BBECFF21B, TRAES3BF030100060CFD_g, Traes_2DL_865346DA2, Traes_4AL_710B39988, TRAES3BF118700160CFD_g, EPlTAEG00000004966, TRAES3BF010400300CFD_g, Traes_3B_99CDB9674, TRAES3BF019800010CFD_g, Traes_2AL_1D09CBA04, TRAES3BF065400020CFD_g, TRAES3BF046300090CFD_g, Traes_3AL_E1B45AA9C, Traes_2BS_9A3A0C6E9, Traes_3DS_F74349DF3, Traes_2BS_141C62737, Traes_4AL_F415BFF34, Traes_1BL_EC9A57F9E, Traes_1BL_9584CE88D, Traes_7DL_42A948988, Traes_1AS_3F7BE7244, TRAES3BF015500010CFD_g,
Traes_4AL_D8B519897, Traes_5DL_DF4EA7BE9, EPlTAEG00000009643, Traes_2AL_8DD050D52, Traes_2BL_2AA3BBC9E, Traes_4DL_6A0D5CFCB, Traes_5BL_747BD9BF9, TRAES3BF118100040CFD_g, TRAES3BF012600020CFD_g, Traes_4AS_5E781B12B, Traes_5DL_03E3F9C28, Traes_5DS_40999A993, Traes_5DL_DD8A0F6BE, Traes_1AL_D46291CE2, Traes_7DS_25B02BA46, Traes_6DL_F5C1697EC, Traes_5DL_FF25B8465, Traes_3DL_C8068FC83, TRAES3BF026600020CFD_g, TRAES3BF058100210CFD_g, TRAES3BF032300010CFD_g, Traes_2DS_868B663B3, Traes_1BL_350FEEE18, Traes_2DL_F311FFC60, Traes_4DL_C2D4BF9AB,
Traes_5AL_18B5174E7, Traes_4AS_6CCFC48FD, TRAES3BF001400010CFD_g, Traes_4AL_A1A9045D1, Traes_4AS_683E7BCE1, Traes_2BS_72A5D886B, EPlTAEG00000000087, TRAES3BF135900010CFD_g, Traes_7AS_872951CAD, Traes_5BL_FF192FC6A, Traes_2BL_6CBFB240B, Traes_2BS_CD6278953, TRAES3BF082300040CFD_g, Traes_4AL_3B3A39147, Traes_7AL_6D67B292E, Traes_5BS_34196E3E5, TRAES3BF090200030CFD_g, Traes_6DS_64DD7BAA2, Traes_4DL_CDDD5E13E, TRAES3BF093700060CFD_g, Traes_1BS_417F1AF371, TRAES3BF061100160CFD_g, EPlTAEG00000001660, TRAES3BF135600040CFD_g, TRAES3BF039600210CFD_g,
EPlTAEG00000007033, Traes_1BL_C34BB21C7, TRAES3BF012700060CFD_g, Traes_2BL_167005314, TRAES3BF091600050CFD_g, Traes_6AL_93EDE3711, Traes_3DS_CB161F27C, Traes_1BS_F5FB1C0C9, Traes_6AS_61E9CAE10, Traes_4DL_64710FAF6, Traes_5BS_F5CC380DC1, Traes_1BL_631A70243, Traes_1DL_BB1076D6B, Traes_2BL_DE9A7327E, TRAES3BF035500030CFD_g, EPlTAEG00000000953, Traes_3DL_A3519FAF7, Traes_2AL_D8CEA64A5, Traes_5DS_CA1B6C93A, Traes_6BL_94AD62DAB, Traes_4AL_2069BDB92, Traes_2AL_CC968FC52, Traes_7DS_3D49B9F9B, Traes_4DS_347772019, TRAES3BF094000030CFD_g,
Traes_4AS_710B39988, TRAES3BF276900020CFD_g, Traes_3B_62C323792, Traes_2AL_17516DAC5, Traes_4DL_30D9B0865, Traes_2AS_D05BB9127, Traes_7DS_8B51CFB84, Traes_7DL_7220E69C1, Traes_6DS_A490DF33E, Traes_3AL_0F225F517, Traes_2DL_B87857C02, Traes_7AS_6EB9366BA, Traes_5DL_7A47AEC12, Traes_5DL_188674A62, TRAES3BF171700220CFD_g, Traes_7BS_031887B1B, EPlTAEG00000002787, Traes_1DL_ED54F5B27, EPlTAEG00000004280, Traes_6DL_D47B05368, Traes_1DL_23BC091FA, Traes_2BL_9AB7B773F, Traes_4BL_F230D06EE, Traes_2DL_89A8EF3FF, Traes_7BL_0A23DDDE5,
Traes_4DL_BCA20D7B4, Traes_6BL_14F6009C3, TRAES3BF097700020CFD_g, Traes_7AS_9FBCA572C, Traes_3AS_D5CE7702B, Traes_1DL_F651DD820, Traes_1DS_A26E0003D, Traes_7DL_98FC4C336, Traes_1BL_4816AE14A, Traes_4DL_1AE77B02B, Traes_1BL_70F8A18EE, Traes_2AL_EC2CE85AC, Traes_1AL_5471AB509, Traes_4DL_63A0C2B23, TRAES3BF086600020CFD_g, Traes_6AS_95E320D93, TRAES3BF033900020CFD_g, Traes_5BL_5B65EDCCC, Traes_2BL_21DCC181E, Traes_5DL_E1CE7640A, Traes_2AL_B3C7910DC, Traes_1DS_808499B49, Traes_2DL_6DEFD6D64, Traes_4AL_D53883B0D, Traes_3B_3CA8F613E,
Traes_4DL_A71DABDBB, Traes_6AS_24E61E96B, Traes_1BL_0B9BFEA691, Traes_3AS_B2E43DD61, EPlTAEG00000007450, Traes_5BL_E98712639, Traes_1DS_2536BE700, TRAES3BF093200010CFD_g, Traes_6DL_AAE181FC9, Traes_2DL_46DDA4126, Traes_2DS_11E0B1A44, Traes_7DS_52F4C5DBD, Traes_4BS_6F265221C, Traes_7DL_38242DA21, Traes_4BS_A37887801, Traes_5BL_7CCD05CA6, Traes_6DS_3B0856CD9, Traes_2DL_D0018B779, Traes_3AS_02FBA2155, Traes_6AL_6458322B2, Traes_5BL_C805BCE80, TRAES3BF059300020CFD_g, TRAES3BF099900100CFD_g, Traes_5DL_9FD5ED50D, Traes_6AL_C68108BE9,
Traes_7AS_757104857, Traes_1AL_6456AAD54, Traes_4DL_5B27101C5, Traes_5AS_0267719D3, Traes_4AL_CB8D23679, Traes_4DS_E12CB4701, Traes_6AS_157068AD9, Traes_5AL_07C125B1C, Traes_2DL_E5D274ADF, EPlTAEG00000008607, TRAES3BF046300060CFD_g, Traes_6BL_260423FAA, EPlTAEG00000003376, Traes_1AS_DFA8FD0ED, Traes_4DS_FB624B2E7, Traes_2DL_7781801BE, Traes_2BS_E0BE8F2D1, Traes_3B_105153DA2, Traes_5DS_45B42608B, Traes_3AL_2D0B3FAEF, Traes_1BL_0EE51E57F, Traes_4BS_CB3ADF5B0, Traes_6DL_CB24C57DF, Traes_4AS_5037D9A52, Traes_2DL_6C42783CA,
Traes_5AL_2D3E5EF9B, TRAES3BF060200160CFD_g, Traes_4DL_A54720D73, Traes_1AL_F095B3F89, Traes_1DS_D462D6282, TRAES3BF061800020CFD_g, TRAES3BF025800080CFD_g, TRAES3BF044200070CFD_g, TRAES3BF117800020CFD_g, Traes_3AL_E7124368C, Traes_7AS_375771130, Traes_5BL_57554704B, TRAES3BF140400010CFD_g, Traes_2AL_53ED138BA, Traes_1AL_A16202A31, Traes_6AS_181B67D3F, Traes_2DS_1E5EB2757, Traes_7DS_2439DB51F, Traes_2BL_3CC2778DE, Traes_1BL_B6D397967, TRAES3BF116800040CFD_g, Traes_1BS_C33401D9E, Traes_4DS_E78B5F359, Traes_4DL_975B2E98B, Traes_3AL_68539DDAD,
Traes_6BS_3D918779D, Traes_7AS_D87C46DD61, Traes_1BS_5F20EB7DD, Traes_4DL_1422E9ADF, TRAES3BF003200120CFD_g, Traes_2BS_161ADD6F2, Traes_4AL_A658D7DC6, Traes_2AS_3B7BE6FDC, Traes_4DL_49D7C179B, TRAES3BF071400020CFD_g, Traes_2AL_C80262A4C, Traes_6DS_07853481B, Traes_4AL_127B4EBAE, Traes_4BS_04CFBA13E, Traes_2BS_6CF224DC8, Traes_4DL_8D3CD8AAA, TRAES3BF062000010CFD_g, EPlTAEG00000009020, Traes_4AL_766B299B1, Traes_7DL_D2EB7B8DF, Traes_2BL_EF0CBB7BB, TRAES3BF051600030CFD_g, Traes_6DS_EF69BC747, TRAES3BF103100040CFD_g, Traes_7AS_CA7E36BC0,
TRAES3BF010400550CFD_g, TRAES3BF099800040CFD_g, Traes_6DL_6D896315B, EPlTAEG00000005974, Traes_5AS_0E5AB93FB, Traes_7DS_BAA539E8E, Traes_4AL_C35DFAE33, Traes_7DL_BED1270C4, Traes_5AS_4BCA19EEB, TRAES3BF164100030CFD_g, Traes_1AL_9938EEEDC, Traes_1BS_2DB0A0050, Traes_4DS_05C390FF8, Traes_2AL_788421D47, Traes_5DL_3C9AAAE2D, Traes_5BL_5A815D611, Traes_5DL_F5E721342, Traes_4BS_70EF0373B, Traes_2AL_2C0155C8F, Traes_7DS_32EFB7CD0, Traes_4AL_993A675F6, TRAES3BF020200030CFD_g, Traes_5BL_AA00F9B3E, Traes_1BS_902194375, Traes_6AS_D925E1A0E,
Traes_5BL_4FF2C7B94, Traes_6DL_5E941F383, Traes_4AL_F42D25A94, Traes_4AL_148C58509, Traes_2BS_310B94123, Traes_2DS_4330825A6, Traes_5DL_432CC0CB0, TRAES3BF116200270CFD_g, Traes_4DS_30D830CD9, TRAES3BF017000040CFD_g, Traes_4BS_A3D28FB0E, Traes_7AL_84B546CFC, Traes_4AS_6A2EE5A91, Traes_6AL_AD42E43FB, Traes_7DL_842F1EB7D, EPlTAEG00000008253, Traes_1BS_996FEA483, TRAES3BF057900050CFD_g, Traes_1DL_2997D073B, Traes_3AL_7F6E774BB, Traes_1BL_5EBE999F6, Traes_4AL_A16A981D6, Traes_2DL_E64382CCC, TRAES3BF093000010CFD_g, TRAES3BF060500290CFD_g
